3-deoxy-D-manno-octulosonate biosynthesis in Chryseolinea soli

Class: Carbohydrate biosynthesis. Proteins placed by automatic annotation (unreviewed entries).

Sub-pathway: 3-deoxy-D-manno-octulosonate from D-ribulose 5-phosphate
Step 2 of 3: 3-deoxy-8-phosphooctulonate synthase (EC 2.5.1.55). Genes: D4L85_02665 (A0A385SF36), kdsA (D4L85_22015, A0A385SPI2)
  D-arabinose 5-phosphate + phosphoenolpyruvate + H2O = 3-deoxy-alpha-D-manno-2-octulosonate-8-phosphate + phosphate [RHEA:14053]
